EMBL GEMs Agrococcus casei LMG 22410: genome-scale metabolic model of Agrococcus casei LMG 22410
Built automatically with CarveMe from the RefSeq genome (Machado et al. 2018, PMID 30192979).

The model has 1294 reactions, 965 metabolites and 608 genes. Metabolites by compartment: cytosol 712, extracellular space 132, periplasm 121.
The model file names no subsystems; reactions are grouped by the subsystem or pathway that their identifiers have in BiGG, VMH, KEGG or MetaCyc, so a group may be only a fragment of its pathway.

Subsystems (reactions, genes):
- Exchange and demand reactions: 132, 0
- Cell Envelope Biosynthesis: 112, 39
- Transport, Inner Membrane: 88, 43
- Glycerophospholipid metabolism: 76, 12
- Cofactor and Prosthetic Group Biosynthesis: 73, 69
- Nucleotide Salvage Pathway: 71, 37
- Transport: 67, 58
- Alternate Carbon Metabolism: 65, 44
- Membrane Lipid Metabolism: 50, 19
- Transport, extracellular: 37, 20
- Transport, Outer Membrane Porin: 35, 1
- Arginine and proline metabolism: 26, 21
- Purine and Pyrimidine Biosynthesis: 21, 23
- Glycolysis / Gluconeogenesis: 21, 26
- Reactions with no subsystem: 21, 13
- Methionine Metabolism: 20, 12
- Tyrosine, Tryptophan, and Phenylalanine Metabolism: 20, 21
- Inorganic Ion Transport and Metabolism: 20, 6
- Valine, leucine, and isoleucine metabolism: 16, 12
- Citric Acid Cycle: 14, 18
- Murein Recycling: 13, 5
- Cysteine Metabolism: 13, 10
- Threonine and Lysine Metabolism: 13, 19
- Histidine metabolism: 13, 14
- Oxidative Phosphorylation: 13, 14
- Folate Metabolism: 12, 8
- Glycine and Serine Metabolism: 10, 13
- Pentose phosphate pathway: 10, 9
- Pyruvate metabolism: 9, 7
- Membrane Metabolism: 9, 1
- Amino acids and related molecules: 7, 5
- Transport, Outer Membrane: 7, 1
- 4 hydroxyphenylacetate catabolism: 6, 4
- PHAs Metabolism: 6, 1
- Lipids: 6, 4
- Lysine metabolism: 6, 5
- Amino Acid Metabolism: 5, 5
- Redox Metabolism: 5, 4
- Sulfur metabolism: 5, 4
- Carbohydrates and related molecules: 5, 2
- Fatty acid synthesis: 5, 2
- TCA cycle: 4, 4
- Alanine and Aspartate Metabolism: 4, 7
- Polyprenyl Metabolism: 4, 1
- Glutamate metabolism: 4, 6
- Glycine, serine, alanine, and threonine metabolism: 4, 3
- Anaplerotic Reactions: 4, 4
- Murein Biosynthesis: 4, 1
- NAD Metabolism: 4, 1
- Aromatic Acid Breakdown: 3, 2
- Tyrosine metabolism: 3, 2
- Fatty Acid Degradation: 3, 5
- Butanoate metabolism: 3, 2
- Nucleotide Metabolism: 3, 3
- Pyrimidine metabolism: 3, 1
- Pyrimidine catabolism: 3, 2
- Valine, leucine and isoleucine degradation: 3, 2
- Fatty acid activation: 3, 4
- Glycerolipid metabolism: 2, 3
- Tryptophan metabolism: 2, 4
- Purine metabolism: 2, 2
- Methylglyoxal Metabolism: 2, 5
- Aromatic Compound degradation: 2, 0
- Aromatic Compounds Degradation, Toluene Pathway: 2, 2
- Membrane bioenergetics: 2, 1
- Folate biosynthesis: 2, 1
- Riboflavin metabolism: 2, 2
- Fatty Acid Metabolism: 2, 1
- Galactose metabolism: 2, 0
- Glyoxylate Metabolism: 2, 1
- Glyoxylate and dicarboxylate metabolism: 2, 2
- Nitrogen metabolism: 2, 1
- Central Metabolism: 2, 3
- Starch and sucrose metabolism: 2, 2
- Vitamins and Cofactor Biosynthesis: 2, 2
- Biomass and maintenance functions: 2, 3
- Gluconeogenesis: 2, 4
- Respiration: 2, 2
- Benzoate degradation: 1, 1
- Urea cycle and metabolism of amino groups: 1, 1
- Aminosugars metabolism: 1, 1
- Propanoate metabolism: 1, 1
- Nucleotides: 1, 1
- IMP Biosynthesis: 1, 3
- Stickland Reaction: 1, 0
- Ubiquinone Biosynthesis: 1, 1
- Starch metabolism: 1, 1
- ATP-driven transport: 1, 3
- Other Amino Acid Metabolism: 1, 1
- UTP/CTP de novo Synthesis: 1, 1
- Glycine, serine and threonine metabolism: 1, 1
- One carbon pool by folate: 1, 1
- Glycogen Metabolism: 1, 1
- Glutathione metabolism: 1, 1
- Terpenoid backbone biosynthesis: 1, 1
- Fatty acid elongation: 1, 2
- Channel-type facilitator: 1, 4
- Inositol phosphate metabolism: 1, 1
- 1 2 Propanediol Catabolism: 1, 0
- Nicotinate and nicotinamide metabolism: 1, 1
- Other: 1, 0
- Photorespiration/Glyoxylate Degredation: 1, 0
- CoA Biosynthesis: 1, 1
- Cofactor Metabolism: 1, 1
- Oxidoreduction of electron transfer metabolites: 1, 1
- Energy Metabolism: 1, 0
- Lipopolysaccharide biosynthesis: 1, 1
- Cofactor and Prosthetic Group Metabolism: 1, 4
- Aminosugar metabolism: 1, 1
- Nucleotides and nucleic acids: 1, 0

Biomass reaction Biomass reaction: 0.000215957 10-Formyltetrahydrofolate + 0.497466 L-Alanine + 0.000215957 S-Adenosyl-L-methionine + 0.286451 L-Arginine + 0.233442 L-Asparagine + 0.233442 L-Aspartate + 52.4155 ATP + 0.00504062 Calcium + 0.00504062 Chloride + 0.000557809 Coenzyme A + 9.68419e-05 Co2+ + 0.129292 CTP + 0.000686609 Cu2+ + 0.0886878 L-Cysteine + 0.0253397 DATP + 0.0261638 DCTP + 0.0261638 DGTP + 0.0253397 DTTP + 0.000215957 Flavin adenine dinucleotide oxidized + 0.00650293 Fe2+ + 0.00756142 Fe3+ + 0.254849 L-Glutamine + 0.254849 L-Glutamate + 0.59329 Glycine + 0.208303 GTP + 47.0666 H2O + 0.0917461 L-Histidine + 0.281354 L-Isoleucine + 0.189029 Potassium + 0.436303 L-Leucine + 0.332324 L-Lysine + 0.148832 L-Methionine + 0.00840103 Magnesium + 0.000215957 5,10-Methylenetetrahydrofolate + 0.000669178 Mn2+ + 9.68419e-05 Menaquinol 8 + 0.00177318 Nicotinamide adenine dinucleotide + 0.000432883 Nicotinamide adenine dinucleotide phosphate + 0.179414 L-Phenylalanine + 0.214074 L-Proline + 0.000215957 Pyridoxal 5'-phosphate + 0.000215957 Riboflavin + 0.208977 L-Serine + 0.004201 Sulfate + 0.000215957 5,6,7,8-Tetrahydrofolate + 0.000215957 Thiamine diphosphate + 0.245675 L-Threonine + 0.0550478 L-Tryptophan + 0.133541 L-Tyrosine + 0.0968419 Undecaprenyl-diphospho-N-acetylmuramoyl-(N-acetylglucosamine)-L-ala-D-glu-meso-2,6-diaminopimeloyl-D-ala-D-ala + 0.139553 UTP + 0.409798 L-Valine + 0.000330231 Zinc => 52.2462 ADP + 52.2462 H+ + 52.242 Phosphate + 0.749462 Diphosphate